EMBL GEMs Corynebacterium pollutisoli VDS: Central Metabolism
Organism: Corynebacterium pollutisoli VDS
4 reactions and 7 genes.
The model file names no subsystems; reactions are grouped by the subsystem or pathway that their identifiers have in BiGG, VMH, KEGG or MetaCyc, so a group may be only a fragment of its pathway.

1. Glycerol-3-phosphate dehydrogenase (FAD), EC 1.1.99.5
   FAD + Glycerol 3-phosphate → Dihydroxyacetone phosphate + FADH2  (cytosol)
   Genes: WP_085550411.1

2. Inositol 2-dehydrogenase, EC 1.1.1.18
   Myo-Inositol + NAD+ → H+ + NADH + 2-Inosose  (cytosol)
   Genes: WP_085549739.1

3. 3-oxoacid CoA-transferase (Succinyl-CoA: acetoacetate), EC 2.8.3.5
   Acetoacetate + Succinyl-CoA → Acetoacetyl-CoA + Succinate  (cytosol)
   Genes: WP_085548339.1 and WP_085548340.1

4. Fumarate reductase / succinate dehydrogenase (irreversible) (periplasmic, membrane potential dissipating)
   Menaquinone 8 [cytosol] + Succinate [cytosol] + 2 H+ [periplasm] → Fumarate [cytosol] + 2 H+ [cytosol] + Menaquinol 8 [cytosol]
   Genes: WP_085548849.1 and WP_085548850.1 and WP_085548851.1